Redox homeostasis > enzymatic reactive oxygen scavenging
Capsicum annuum, MapMan bin assignment (PLAZA 5.0)

Identifier: 10.2
Parent bin: Redox homeostasis
Child terms with annotated genes: Redox homeostasis > enzymatic reactive oxygen scavenging > superoxide dismutase activities (10); Redox homeostasis > enzymatic reactive oxygen scavenging > catalase (4); Redox homeostasis > enzymatic reactive oxygen scavenging > glutathione peroxidase (8)

Redox homeostasis > enzymatic reactive oxygen scavenging > superoxide dismutase activities (10):
- CAN.G503.1
- CAN.G904.37
- CAN.G223.4
- CAN.G630.23
- CAN.G24.8
- CAN.G77.18
- CAN.G203.48
- CAN.G546.49
- CAN.G174.1
- CAN.G131.3

Redox homeostasis > enzymatic reactive oxygen scavenging > catalase (4):
CAN.G311.123 CAN.G1238.1 CAN.G208.25 CAN.G208.23

Redox homeostasis > enzymatic reactive oxygen scavenging > glutathione peroxidase (8):
- CAN.G26.14
- CAN.G774.11
- CAN.G559.5
- CAN.G273.17
- CAN.G26.15
- CAN.G609.2
- CAN.G65.187
- CAN.G1682.18
